Transport, Outer Membrane in Marinomonas polaris DSM 16579
Subsystem of EMBL GEMs Marinomonas polaris DSM 16579, a genome-scale metabolic model of Marinomonas polaris DSM 16579. It holds 45 reactions and 17 genes.
The model file names no subsystems; reactions are grouped by the subsystem or pathway that their identifiers have in BiGG, VMH, KEGG or MetaCyc, so a group may be only a fragment of its pathway.

- 2-Dehydro-D-gluconate [extracellular space] <-> 2-Dehydro-D-gluconate [periplasm]. Ketogluconate transport via diffusion  extracellular to periplasm, no gene assigned.
- 3,4-Dihydroxybenzoate [extracellular space] <-> 3,4-Dihydroxybenzoate [periplasm]. 3,4DHBZt2, encoded by WP_072837772.1.
- 3-Methylbutanoic acid [extracellular space] <-> 3-Methylbutanoic acid [periplasm]. 3-methylbutanoic acid transport via diffusion (extracellular to periplasm), encoded by WP_072839554.1 or WP_072842260.1.
- Adenosine [extracellular space] <-> Adenosine [periplasm]. Adenosine transport via diffusion (extracellular to periplasm), encoded by WP_072842423.1.
- Arsenate [extracellular space] <-> Arsenate [periplasm]. Arsenate transporter (extracellular to periplasm), encoded by WP_072839554.1 or WP_072842260.1.
- Butanol [extracellular space] <-> Butanol [periplasm]. Butanol transport via diffusion (extracellular to periplasm), encoded by WP_072839554.1 or WP_072842260.1.
- Benzyl alcohol [periplasm] <-> Benzyl alcohol [extracellular space]. Benzyl alcohol transport via diffusion (extraorganism to periplasm), encoded by WP_072839554.1 or WP_072842260.1.
- Choline sulfate [extracellular space] <-> Choline sulfate [periplasm]. CHOLS LPAREN ex RPAREN, encoded by WP_072839616.1.
- Chloramphenicol [periplasm] + H+ [periplasm] -> H+ [cytosol] + Chloramphenicol [extracellular space]. Chloramphenicol transport via TolC system, encoded by (WP_072839454.1 and WP_072840270.1 and WP_072840271.1) or (WP_072839902.1 and WP_072840270.1 and WP_072840271.1).
- Coniferol [extracellular space] <-> Coniferol [periplasm]. Conyferyl alcohol transport via diffusion  extracellular to periplasm, no gene assigned.
- Chromate [extracellular space] <-> Chromate [periplasm]. Cromate transport via diffusion (extracellular to periplasm), encoded by WP_072839554.1 or WP_072842260.1.
- Deoxyadenosine [extracellular space] <-> Deoxyadenosine [periplasm]. Deoxyadenosine transport via diffusion (extracellular to periplasm), encoded by WP_072842423.1.
- Deoxycytidine [extracellular space] <-> Deoxycytidine [periplasm]. Deoxycytidine transport via diffusion (extracellular to periplasm), encoded by WP_072842423.1.
- Dodecanoate (n-C12:0) [extracellular space] -> Dodecanoate (n-C12:0) [periplasm]. Fatty acid (dodecanoate) transport via facilitated irreversible diffusion (extracellular to periplasm), encoded by WP_072842471.1.
- Doxorubicin [periplasm] + H+ [periplasm] -> H+ [cytosol] + Doxorubicin [extracellular space]. Doxorubicin transport via TolC system, encoded by (WP_072839454.1 and WP_072840270.1 and WP_072840271.1) or (WP_072839902.1 and WP_072840270.1 and WP_072840271.1).
- Deoxyuridine [extracellular space] <-> Deoxyuridine [periplasm]. Deoxyuridine transport via diffusion (extracellular to periplasm), encoded by WP_072842423.1.
- Fe(III)dicitrate [extracellular space] + H+ [periplasm] -> H+ [cytosol] + Fe(III)dicitrate [periplasm]. Ferric-dicitrate transport via ton system (extracellular), no gene assigned.
- Ferric 2,3-dihydroxybenzoylserine [extracellular space] + H+ [periplasm] -> H+ [cytosol] + Ferric 2,3-dihydroxybenzoylserine [periplasm]. Ferric 2,3-dihydroxybenzoylserine transport via ton system (extracellular), encoded by (WP_012069892.1 and WP_072837942.1 and WP_072839072.1 and WP_072840786.1) or (WP_012069892.1 and WP_072839072.1 and WP_072840786.1 and WP_084122289.1).
- Fe-enterobactin [extracellular space] + H+ [periplasm] -> H+ [cytosol] + Fe-enterobactin [periplasm]. Fe-enterobactin transport via ton system (extracellular), no gene assigned.
- Fusidic acid [periplasm] + H+ [periplasm] -> H+ [cytosol] + Fusidic acid [extracellular space]. Fusidic acid transport via TolC system, encoded by (WP_072839454.1 and WP_072840270.1 and WP_072840271.1) or (WP_072839902.1 and WP_072840270.1 and WP_072840271.1).
- Guanine [extracellular space] <-> Guanine [periplasm]. Guanine transport via diffusion (extracellular to periplasm), encoded by WP_072839554.1 or WP_072842260.1 or WP_072842423.1.
- Bicarbonate [extracellular space] <-> Bicarbonate [periplasm]. Bicarbonate transport via diffusion (extracellular to periplasm), no gene assigned.
- Hexadecanoate (n-C16:0) [extracellular space] -> Hexadecanoate (n-C16:0) [periplasm]. Hexadecanoate transport via facilitated irreversible diffusion (extracellular to periplasm), encoded by WP_072842471.1.
- Hexadecenoate (n-C16:1) [extracellular space] -> Hexadecenoate (n-C16:1) [periplasm]. Hexadecenoate transport via facilitated irreversible diffusion (extracellular to periplasm), encoded by WP_072842471.1.
- 4-Hydroxyphenylacetate [extracellular space] <-> 4-Hydroxyphenylacetate [periplasm]. 4-hydroxyphenylacetate transport via diffusion (extracellular to periplasm), encoded by WP_072839350.1 or WP_072842145.1.
- Isobutyrate [extracellular space] <-> Isobutyrate [periplasm]. Isobutyrate transport via diffusion (extracellular to periplasm), encoded by WP_072839554.1 or WP_072842260.1.
- Inosine [extracellular space] <-> Inosine [periplasm]. Inosine transport via diffusion (extracellular to periplasm), encoded by WP_072842423.1.
- KDO(2)-lipid IV(A) [periplasm] -> KDO(2)-lipid IV(A) [extracellular space]. KDO(2)-lipid IV A transport via vector (periplasm to extracellular), no gene assigned.
- H+ [periplasm] + Minocycline [periplasm] -> H+ [cytosol] + Minocycline [extracellular space]. Minocycline transport via TolC system, encoded by (WP_072839454.1 and WP_072840270.1 and WP_072840271.1) or (WP_072839902.1 and WP_072840270.1 and WP_072840271.1).
- M-Xylene [extracellular space] <-> M-Xylene [periplasm]. Xylt1, no gene assigned.
- Octadecanoate (n-C18:0) [extracellular space] -> Octadecanoate (n-C18:0) [periplasm]. Octadecanoate transport via facilitated irreversible diffusion (extracellular to periplasm), encoded by WP_072842471.1.
- Octadecenoate (n-C18:1) [extracellular space] -> Octadecenoate (n-C18:1) [periplasm]. Octadecenoate (n-C18:1) transport via facilitated irreversible diffusion (extracellular to periplasm), encoded by WP_072842471.1.
- Oxalate [extracellular space] <-> Oxalate [periplasm]. Oxalate:Formate antiporter (extracellular to periplasm), encoded by WP_072839554.1 or WP_072842260.1.
- 1-Propanol [extracellular space] <-> 1-Propanol [periplasm]. Propanol transport via diffusion (extracellular to periplasm), encoded by WP_072839554.1 or WP_072842260.1.
- P-methyltoluene [extracellular space] <-> P-methyltoluene [periplasm]. P Xylt1, no gene assigned.
- H+ [periplasm] + Salmochelin-S4-Fe-III [extracellular space] -> H+ [cytosol] + Salmochelin-S4-Fe-III [periplasm]. Salmochelin S4 Fe III transport via ton system extracellular, no gene assigned.
- Toluene [extracellular space] <-> Toluene [periplasm]. Toluene  outer membrane porin transport, encoded by WP_072839554.1 or WP_072842260.1.
- Tetradecanoate (n-C14:0) [extracellular space] -> Tetradecanoate (n-C14:0) [periplasm]. Tetradecanoate transport via facilitated irreversible diffusion (extracellular to periplasm), encoded by WP_072842471.1.
- Tetradecenoate (n-C14:1) [extracellular space] -> Tetradecenoate (n-C14:1) [periplasm]. Tetradecenoate transport via facilitated irreversible diffusion (extracellular to periplasm), encoded by WP_072842471.1.
- H+ [periplasm] + Tetracycline [periplasm] -> H+ [cytosol] + Tetracycline [extracellular space]. Tetracycline transport via TolC system, encoded by (WP_072839454.1 and WP_072840270.1 and WP_072840271.1) or (WP_072839902.1 and WP_072840270.1 and WP_072840271.1).
- Uridine [extracellular space] <-> Uridine [periplasm]. Uridine transport via diffusion (extracellular to periplasm), encoded by WP_072842423.1.
- Novobiocin [extracellular space] <-> Novobiocin [periplasm]. Novobiocin transport via diffusion (extracellular to periplasm), spontaneous (no gene).
- H+ [periplasm] + Novobiocin [periplasm] -> H+ [cytosol] + Novobiocin [extracellular space]. Novobiocin transport via TolC system, encoded by (WP_072839454.1 and WP_072840270.1 and WP_072840271.1) or (WP_072839902.1 and WP_072840270.1 and WP_072840271.1).
- Rifampin [extracellular space] <-> Rifampin [periplasm]. Rifampin transport via diffusion (extracellular to periplasm), spontaneous (no gene).
- H+ [periplasm] + Rifampin [periplasm] -> H+ [cytosol] + Rifampin [extracellular space]. Rifampin transport via TolC system, encoded by (WP_072839454.1 and WP_072840270.1 and WP_072840271.1) or (WP_072839902.1 and WP_072840270.1 and WP_072840271.1).

Genes: WP_072837772.1, WP_072839554.1, WP_072842260.1, WP_072842423.1, WP_072839616.1, WP_072839454.1, WP_072840270.1, WP_072840271.1, WP_072839902.1, WP_072842471.1, WP_012069892.1, WP_072837942.1, WP_072839072.1, WP_072840786.1, WP_084122289.1, WP_072839350.1, WP_072842145.1